Predicted complex MDN1-PARP16-ZNF281
Organism: Homo sapiens
Complex Portal accession: CPX-24117

Components:
PARP16 (Protein mono-ADP-ribosyltransferase PARP16, UniProt Q8N5Y8)
MDN1 (Midasin, UniProt Q9NU22)
ZNF281 (Zinc finger protein 281, UniProt Q9Y2X9)

hu.MAP: huMAP3_10556.1
Evidence: machine learning method evidence used in automatic assertion (ECO:0008004)